KEGG_DOLICHYL-DIPHOSPHOOLIGOSACCHARIDE--PROTEIN_GLYCOSYLTRANSFERASE
Populus trichocarpa, PlantGSEA

dolichyl-diphosphooligosaccharide--protein glycosyltransferase

Genes (3):
- Potri.012G036300
- Potri.015G028300
- Potri.018G086000
